A KEGG organism pathway
Organism: Deinococcus grandis (Prokaryotes > Bacteria > Deinococcota > Deinococcus)
The steps and any description are KEGG's general ones. This genome's genes are matched to them by orthology.

Reactions
  5-Oxoproline => L-Glutamate. ATP + 5-Oxoproline + 2 H2O <=> ADP + Orthophosphate + L-Glutamate (R00251, EC 3.5.2.9). Catalysed by 5-oxoprolinase (ATP-hydrolysing) subunit A: DEGR_26870; 5-oxoprolinase (ATP-hydrolysing) subunit B: DEGR_26840; 5-oxoprolinase (ATP-hydrolysing) subunit C: DEGR_26850.
  Glutathione => Cys-Gly + L-Glutamate. Glutathione + H2O <=> Cys-Gly + L-Glutamate (R00494, EC 3.4.19.13). Catalysed by gamma-glutamyltranspeptidase / glutathione hydrolase: DEGR_13410.
  Cys-Gly => Glycine + L-Cysteine. Cys-Gly + H2O <=> L-Cysteine + Glycine (R00899, EC 3.4.11.1). Catalysed by leucyl aminopeptidase: DEGR_23500.
  Glutathione + L-Amino acid => (5-L-Glutamyl)-L-amino acid + Cys-Gly. Glutathione + L-Amino acid <=> Cys-Gly + (5-L-Glutamyl)-L-amino acid (R01262, EC 2.3.2.2). Catalysed by gamma-glutamyltranspeptidase / glutathione hydrolase: DEGR_13410.
  R-S-Glutathione => R-S-Cysteinylglycine + L-Glutamate. R-S-Glutathione + H2O <=> R-S-Cysteinylglycine + L-Glutamate (R03916, EC 2.3.2.2). Catalysed by gamma-glutamyltranspeptidase / glutathione hydrolase: DEGR_13410.
  R-S-Cysteinylglycine => S-Substituted L-cysteine + Glycine. R-S-Cysteinylglycine + H2O <=> S-Substituted L-cysteine + Glycine (R04951, EC 3.4.11.1). Catalysed by leucyl aminopeptidase: DEGR_23500.
  NADP+ => NADPH. Isocitrate + NADP+ <=> 2-Oxoglutarate + CO2 + NADPH + H+ (R00267, EC 1.1.1.42). Catalysed by isocitrate dehydrogenase: leuB_1 (DEGR_09890), DEGR_13710.
  NADP+ => NADPH. 6-Phospho-D-gluconate + NADP+ <=> D-Ribulose 5-phosphate + CO2 + NADPH + H+ (R01528, EC 1.1.1.44). Catalysed by 6-phosphogluconate dehydrogenase: gnd (DEGR_05350), DEGR_19790.
  NADP+ => NADPH. beta-D-Glucose 6-phosphate + NADP+ <=> D-Glucono-1,5-lactone 6-phosphate + NADPH + H+ (R02736, EC 1.1.1.363, 1.1.1.49). Catalysed by glucose-6-phosphate 1-dehydrogenase: zwf (DEGR_19800).

Name of this pathway: Glutathione metabolism - Deinococcus grandis
KEGG pathway dga00480
Class: Metabolism > Metabolism of other amino acids
